A KEGG organism pathway
Organism: Aspergillus fumigatus (Eukaryotes > Fungi > Ascomycetes > Eurotiomycetes)
The steps and any description are KEGG's general ones. This genome's genes are matched to them by orthology.

Reactions
- Acetyl phosphate <=> Acetate. ATP + Acetate <=> ADP + Acetyl phosphate (R00315, EC 2.7.2.1). Catalysed by acetate kinase: AFUA_3G10750.
- L-Cysteine => 3-Sulfino-L-alanine. L-Cysteine + Oxygen <=> 3-Sulfino-L-alanine (R00893, EC 1.13.11.20). Catalysed by cysteine dioxygenase: AFUA_1G05570, AFUA_5G14410.
- L-Cysteate => Taurine. L-Cysteate <=> Taurine + CO2 (R01682, EC 4.1.1.15). Catalysed by glutamate decarboxylase: AFUA_3G11120, AFUA_6G13490, AFUA_8G06020.
- L-Glutamate => 2-Oxoglutarate. L-Glutamate + NAD+ + H2O <=> 2-Oxoglutarate + Ammonia + NADH + H+ (R00243, EC 1.4.1.2). Catalysed by glutamate dehydrogenase: AFUA_2G06000.
- Taurine => 5-L-Glutamyl-taurine. (5-L-Glutamyl)-peptide + Taurine <=> Peptide + 5-L-Glutamyl-taurine (R01687, EC 2.3.2.2). Catalysed by gamma-glutamyltranspeptidase / glutathione hydrolase: AFUA_4G13580, AFUA_7G04760.
- 3-Sulfino-L-alanine => Hypotaurine. 3-Sulfino-L-alanine <=> Hypotaurine + CO2 (R02466, EC 4.1.1.15). Catalysed by glutamate decarboxylase: AFUA_3G11120, AFUA_6G13490, AFUA_8G06020.

Compounds on the reference map, across all species
Pyruvate; Acetyl-CoA; L-Glutamate; 2-Oxoglutarate; Acetate; L-Alanine; Acetaldehyde; Sulfite; L-Cysteine; Acetyl phosphate; Taurine; L-Cysteate; Hypotaurine; Sulfoacetaldehyde; 3-Sulfino-L-alanine; Cysteamine; Taurocyamine; N-Phosphotaurocyamine; Taurocholate; 2-Hydroxyethanesulfonate; 5-L-Glutamyl-taurine; Aminoacetaldehyde; Sulfoacetate; Sulfoacetyl-CoA

Name of this pathway: Taurine and hypotaurine metabolism - Aspergillus fumigatus
KEGG pathway afm00430
Class: Metabolism > Metabolism of other amino acids

Related pathways
- Cysteine and methionine metabolism; Cyanoamino acid metabolism; Glutathione metabolism; Pyruvate metabolism; Sulfur metabolism
